DNA damage response > nucleotide excision repair (NER) > transcription-coupled nucleotide excision repair (TC-NER) > DNA repair protein (CSB/ERCC6)
Magnolia biondii, MapMan bin assignment (PLAZA 5.0)

Identifier: 14.6.2.2
Parent bin: DNA damage response > nucleotide excision repair (NER) > transcription-coupled nucleotide excision repair (TC-NER)

Genes assigned to this bin (1):
- MBI07_g16902_MAGBIO
